A KEGG organism pathway
Organism: Sinocyclocheilus grahami (golden-line barbel) (Eukaryotes > Animals > Fishes > Cypriniformes)
The steps and any description are KEGG's general ones. This genome's genes are matched to them by orthology.

[Reaction sequence 1]
1. Propanoyl-CoA => (S)-Methylmalonyl-CoA. ATP + Propanoyl-CoA + HCO3- <=> ADP + Orthophosphate + (S)-Methylmalonyl-CoA (R01859, EC 6.4.1.3). Catalysed by propionyl-CoA carboxylase alpha subunit: pcca (107588820); propionyl-CoA carboxylase beta subunit: pccb (107550605), 107586043.
2. (S)-Methylmalonyl-CoA <=> (R)-Methylmalonyl-CoA. (R)-Methylmalonyl-CoA <=> (S)-Methylmalonyl-CoA (R02765, EC 5.1.99.1). Catalysed by methylmalonyl-CoA/ethylmalonyl-CoA epimerase: 107585993, 107595079.
3. (R)-Methylmalonyl-CoA <=> Succinyl-CoA (R00833, EC 5.4.99.2). Catalysed by methylmalonyl-CoA mutase: 107600108, mmut (107603104).

[Reaction sequence 2 (genes listed for only part of it)]
1. Propanoyl-CoA <=> Propenoyl-CoA. Electron-transferring flavoprotein + Propanoyl-CoA <=> Reduced electron-transferring flavoprotein + Propenoyl-CoA (R04432, EC 1.3.8.1). Catalysed by butyryl-CoA dehydrogenase: 107567748, 107589029. Alternatively: Propanoyl-CoA + Oxygen <=> Propenoyl-CoA + Hydrogen peroxide (R12356, EC 1.3.3.6). Catalysed by acyl-CoA oxidase: acox1 (107561335), acox3 (107597901).
2. Propenoyl-CoA <=> 3-Hydroxypropionyl-CoA. 3-Hydroxypropionyl-CoA <=> Propenoyl-CoA + H2O (R03045, EC 4.2.1.17). Catalysed by enoyl-CoA hydratase: echs1 (107552936), 107601864; enoyl-CoA hydratase / 3-hydroxyacyl-CoA dehydrogenase / 3,2-trans-enoyl-CoA isomerase: ehhadh (107596516); enoyl-CoA hydratase / long-chain 3-hydroxyacyl-CoA dehydrogenase: 107550361, hadhaa (107593272), 107594700, 107600864.
3. 3-Hydroxypropionyl-CoA => 3-Hydroxypropanoate. 3-Hydroxypropanoate + CoA <=> 3-Hydroxypropionyl-CoA + H2O (R03158, EC 3.1.2.4). Catalysed by 3-hydroxyisobutyryl-CoA hydrolase: hibch (107565011), 107602132.
4. 3-Hydroxypropanoate <=> 3-Oxopropanoate. Reaction R01608. No gene is listed for this step.
5. 3-Oxopropanoate => Acetyl-CoA. 3-Oxopropanoate + CoA + NAD+ <=> Acetyl-CoA + CO2 + NADH + H+ (R00705, EC 1.2.1.18, 1.2.1.27). Catalysed by malonate-semialdehyde dehydrogenase (acetylating) / methylmalonate-semialdehyde dehydrogenase: 107559872, 107586880. Alternatively: 3-Oxopropanoate + CoA + NADP+ <=> Acetyl-CoA + CO2 + NADPH + H+ (R00706, EC 1.2.1.18). Catalysed by malonate-semialdehyde dehydrogenase (acetylating) / methylmalonate-semialdehyde dehydrogenase: 107559872, 107586880.

[Further reactions]
  Propanoyl-CoA <=> Propionyladenylate. Propionyladenylate + CoA <=> AMP + Propanoyl-CoA (R00926, EC 6.2.1.1, 6.2.1.17). Catalysed by acetyl-CoA synthetase: 107551550, 107559859, acss2l (107569626), 107582826, 107590870, 107596269; propionyl-CoA synthetase: 107560301, 107590709.
  Propionyladenylate <=> Propanoate. ATP + Propanoate <=> Diphosphate + Propionyladenylate (R01354, EC 6.2.1.1, 6.2.1.17). Catalysed by acetyl-CoA synthetase: 107551550, 107559859, acss2l, 107582826, 107590870, 107596269; propionyl-CoA synthetase: 107560301, 107590709.
  Thiamin diphosphate + 2-Oxobutanoate => 2-(alpha-Hydroxypropyl)thiamine diphosphate. 2-Oxobutanoate + Thiamin diphosphate <=> 2-(alpha-Hydroxypropyl)thiamine diphosphate + CO2 (R10996, EC 1.2.4.4). Catalysed by 2-oxoisovalerate dehydrogenase E1 component subunit alpha: 107554504, 107560150; 2-oxoisovalerate dehydrogenase E1 component subunit beta: bckdhb (107559046), 107569448.
  2-(alpha-Hydroxypropyl)thiamine diphosphate + Enzyme N6-(lipoyl)lysine <=> Enzyme N6-(S-propyldihydrolipoyl)lysine + Thiamin diphosphate (R10997, EC 1.2.4.4). Catalysed by 2-oxoisovalerate dehydrogenase E1 component subunit alpha: 107554504, 107560150; 2-oxoisovalerate dehydrogenase E1 component subunit beta: bckdhb, 107569448.
  Enzyme N6-(S-propyldihydrolipoyl)lysine => Enzyme N6-(dihydrolipoyl)lysine + Propanoyl-CoA. Propanoyl-CoA + Enzyme N6-(dihydrolipoyl)lysine <=> CoA + Enzyme N6-(S-propyldihydrolipoyl)lysine (R10998, EC 2.3.1.168). Catalysed by 2-oxoisovalerate dehydrogenase E2 component (dihydrolipoyl transacylase): 107588055, dbt (107592709), 107593857.
  Enzyme N6-(dihydrolipoyl)lysine => Enzyme N6-(lipoyl)lysine. Enzyme N6-(dihydrolipoyl)lysine + NAD+ <=> Enzyme N6-(lipoyl)lysine + NADH + H+ (R07618, EC 1.8.1.4). Catalysed by dihydrolipoyl dehydrogenase: 107575708, 107576250, 107598889.
  beta-Alanine <=> 3-Oxopropanoate. beta-Alanine + 2-Oxoglutarate <=> 3-Oxopropanoate + L-Glutamate (R00908, EC 2.6.1.19). Catalysed by 4-aminobutyrate aminotransferase / (S)-3-amino-2-methylpropionate transaminase: 107568422, abat (107590587).
  Acetyl-CoA => Malonyl-CoA. ATP + Acetyl-CoA + HCO3- <=> ADP + Orthophosphate + Malonyl-CoA (R00742, EC 6.4.1.2). Catalysed by acetyl-CoA carboxylase / biotin carboxylase 2: acacb (107597297); acetyl-CoA carboxylase / biotin carboxylase 1: 107600590.
  Malonyl-CoA => Acetyl-CoA. Malonyl-CoA <=> Acetyl-CoA + CO2 (R00233, EC 4.1.1.9). Catalysed by malonyl-CoA decarboxylase: mlycd (107553996), 107583902.
  (S)-Methylmalonyl-CoA => Propanoyl-CoA. (S)-Methylmalonyl-CoA <=> Propanoyl-CoA + CO2 (R00923, EC 4.1.1.-). Catalysed by ethylmalonyl-CoA/methylmalonyl-CoA decarboxylase: echdc1 (107569445), 107580483.
  (S)-Methylmalonate semialdehyde => Propanoyl-CoA. (S)-Methylmalonate semialdehyde + CoA + NAD+ <=> Propanoyl-CoA + CO2 + NADH + H+ (R00935, EC 1.2.1.27). Catalysed by malonate-semialdehyde dehydrogenase (acetylating) / methylmalonate-semialdehyde dehydrogenase: 107559872, 107586880.
  Succinate <=> Succinyl-CoA. GTP + Succinate + CoA <=> GDP + Orthophosphate + Succinyl-CoA (R00432, EC 6.2.1.4). Catalysed by succinyl-CoA synthetase alpha subunit: suclg1 (107556802), 107578564; succinyl-CoA synthetase beta subunit: suclg2 (107557774), sucla2 (107581356), 107584790.
  2-Hydroxybutanoic acid <=> 2-Oxobutanoate. 2-Hydroxybutanoic acid + NAD+ <=> 2-Oxobutanoate + NADH + H+ (R01000, EC 1.1.1.27). Catalysed by L-lactate dehydrogenase: ldhbb (107551416), 107558315, 107562837, 107586539, 107589975.

This pathway is Propanoate metabolism - Sinocyclocheilus grahami (golden-line barbel).
KEGG pathway sgh00640
Class: Metabolism > Carbohydrate metabolism

[Modules complete in this genome]
  Propanoyl-CoA metabolism, propanoyl-CoA => succinyl-CoA (M00741)
